One subsystem of AGORA2 Oscillibacter ruminantium GH1, a genome-scale metabolic model of Oscillibacter ruminantium GH1, version 2.01: 7 reactions and 9 genes.
Reactions are grouped by the subsystem they have in other AGORA2 strains.

1. ATP synthase (four protons for one ATP), EC 3.6.3.14
   ADP [cytoplasm] + 4 H+ [extracellular] + phosphate [cytoplasm] -> ATP [cytoplasm] + H2O [cytoplasm] + 3 H+ [cytoplasm]
   Genes: ON16_RS14355 and ON16_RS14345 and unknown genes and ON16_RS14340 and unknown gene and ON16_RS14350 and ON16_RS11015
   MetaNetX MNXR81785

2. cytochrome oxidase bd (ubiquinol-8: 2 protons), EC 1.10.3.14
   2 H+ [cytoplasm] + 0.5 O2 [cytoplasm] + Ubiquinol-8 [cytoplasm] -> H2O [cytoplasm] + 2 H+ [extracellular] + Ubiquinone-8 [cytoplasm]
   Genes: unknown genes and ON16_RS12360 and unknown genes
   MetaNetX MNXR55178

3. hydrogenase (ubiquinone-8: 2 protons), EC 1.12.99.6
   Hydrogen [cytoplasm] + 2 H+ [cytoplasm] + Ubiquinone-8 [cytoplasm] -> 2 H+ [extracellular] + Ubiquinol-8 [cytoplasm]
   Genes: unknown genes and ON16_RS07790 and unknown genes
   MetaNetX MNXR69266

4. NADH dehydrogenase (menaquinone-8 & 0 protons), EC 1.6.5.3
   H+ + Menaquinone 8 + NADH -> Menaquinol 8 + NAD+  (cytoplasm)
   Genes: ON16_RS08555
   MetaNetX MNXR83428

5. NADH dehydrogenase (ubiquinone-8 ), EC 1.6.5.3
   H+ + NADH + Ubiquinone-8 -> NAD+ + Ubiquinol-8  (cytoplasm)
   Genes: ON16_RS08555
   MetaNetX MNXR83430

6. NADH dehydrogenase (ubiquinone-8 & 3.5 protons), EC 1.6.5.3
   4.5 H+ [cytoplasm] + NADH [cytoplasm] + Ubiquinone-8 [cytoplasm] -> 3.5 H+ [extracellular] + NAD+ [cytoplasm] + Ubiquinol-8 [cytoplasm]
   Genes: unknown genes and ON16_RS07785 and unknown genes
   MetaNetX MNXR83431

7. NADH dehydrogenase (demethylmenaquinone-8 & 0 protons), EC 1.6.5.3
   2-Demethylmenaquinone 8 + H+ + NADH -> 2-Demethylmenaquinol 8 + NAD+  (cytoplasm)
   Genes: ON16_RS08555
   MetaNetX MNXR26765

Subsystem: Respiration